A KEGG organism pathway
Organism: Apis cerana (Asiatic honeybee) (Eukaryotes > Animals > Insects > Hymenoptera)
Projected from a reference pathway through KEGG orthologs, so not all of it need apply to this organism.

Reaction sequence 1:
(1) D-Fructose 6-phosphate => D-Glucosamine 6-phosphate. L-Glutamine + D-Fructose 6-phosphate <=> L-Glutamate + D-Glucosamine 6-phosphate (R00768, EC 2.6.1.16). Catalysed by glutamine---fructose-6-phosphate transaminase (isomerizing): Gfat2 (108003420).
(2) D-Glucosamine 6-phosphate => N-Acetyl-D-glucosamine 6-phosphate. Acetyl-CoA + D-Glucosamine 6-phosphate <=> CoA + N-Acetyl-D-glucosamine 6-phosphate (R02058, EC 2.3.1.4). Catalysed by glucosamine-phosphate N-acetyltransferase: Gnpnat (107994404).
(3) N-Acetyl-D-glucosamine 6-phosphate <=> N-Acetyl-alpha-D-glucosamine 1-phosphate (R08193, EC 5.4.2.3). Catalysed by phosphoacetylglucosamine mutase: nst (108002209).
(4) N-Acetyl-alpha-D-glucosamine 1-phosphate => UDP-N-acetyl-alpha-D-glucosamine. UTP + N-Acetyl-alpha-D-glucosamine 1-phosphate <=> Diphosphate + UDP-N-acetyl-alpha-D-glucosamine (R00416, EC 2.7.7.23). Catalysed by UDP-N-acetylglucosamine/UDP-N-acetylgalactosamine diphosphorylase: mmy (107995949).

Reaction sequence 2:
(1) alpha-D-Glucose => alpha-D-Glucose 6-phosphate. ATP + alpha-D-Glucose <=> ADP + alpha-D-Glucose 6-phosphate (R01786, EC 2.7.1.1). Catalysed by hexokinase: 107999784, Hex-A (108000730).
(2) alpha-D-Glucose 6-phosphate <=> D-Glucose 1-phosphate. D-Glucose 1-phosphate <=> alpha-D-Glucose 6-phosphate (R00959, EC 5.4.2.2). Catalysed by phosphoglucomutase: Pgm1 (107998035); phosphoglucomutase / phosphopentomutase: Pgm2a (108004276).
(3) D-Glucose 1-phosphate <=> UDP-glucose. UTP + D-Glucose 1-phosphate <=> Diphosphate + UDP-glucose (R00289, EC 2.7.7.9). Catalysed by UTP--glucose-1-phosphate uridylyltransferase: UGP (107999989).

Reaction sequence 3:
(1) D-Mannose => D-Mannose 6-phosphate. ATP + D-Mannose <=> ADP + D-Mannose 6-phosphate (R01326, EC 2.7.1.1). Catalysed by hexokinase: 107999784, Hex-A.
(2) D-Mannose 6-phosphate <=> D-Mannose 1-phosphate (R01818, EC 5.4.2.8). Catalysed by phosphomannomutase: Pmm2 (108000126).
(3) D-Mannose 1-phosphate <=> GDP-mannose. GTP + D-Mannose 1-phosphate <=> Diphosphate + GDP-mannose (R00885, EC 2.7.7.13). Catalysed by mannose-1-phosphate guanylyltransferase: Gmppb (107995800), Gmppa (107999206).

Reaction sequence 4:
(1) alpha-D-Galactose => alpha-D-Galactose 1-phosphate. ATP + alpha-D-Galactose <=> ADP + alpha-D-Galactose 1-phosphate (R01092, EC 2.7.1.6). Catalysed by galactokinase: 107995377, 107998547.
(2) alpha-D-Galactose 1-phosphate <=> UDP-alpha-D-galactose. UDP-glucose + alpha-D-Galactose 1-phosphate <=> D-Glucose 1-phosphate + UDP-alpha-D-galactose (R00955, EC 2.7.7.12). Catalysed by UDPglucose--hexose-1-phosphate uridylyltransferase: 107994010.

Reaction sequence 5 (genes listed for only part of it):
(1) UDP-glucose => UDP-glucuronate. UDP-glucose + H2O + 2 NAD+ <=> UDP-glucuronate + 2 NADH + 2 H+ (R00286, EC 1.1.1.22). Catalysed by UDPglucose 6-dehydrogenase: sgl (107999728).
(2) UDP-glucuronate => UDP-D-xylose. UDP-glucuronate <=> UDP-D-xylose + CO2 (R01384, EC 4.1.1.35). Catalysed by UDP-glucuronate decarboxylase: Uxs (108001565).
(3) UDP-D-xylose <=> UDP-L-arabinose. Reaction R01473. No gene is listed for this step.

Further reactions:
  N-Acetyl-alpha-D-galactosamine 1-phosphate <=> UDP-N-acetyl-D-galactosamine. UTP + N-Acetyl-alpha-D-galactosamine 1-phosphate <=> Diphosphate + UDP-N-acetyl-D-galactosamine (R10183, EC 2.7.7.83). Catalysed by UDP-N-acetylglucosamine/UDP-N-acetylgalactosamine diphosphorylase: mmy.
  N-Acetyl-D-glucosamine => N-Acetyl-D-glucosamine 6-phosphate. ATP + N-Acetyl-D-glucosamine <=> ADP + N-Acetyl-D-glucosamine 6-phosphate (R01201, EC 2.7.1.59). Catalysed by N-acetylglucosamine kinase: Nagk (107997979).
  D-Fructose 6-phosphate <=> D-Mannose 6-phosphate. D-Mannose 6-phosphate <=> D-Fructose 6-phosphate (R00772, EC 5.3.1.8). Catalysed by mannose-6-phosphate isomerase: Mpi (107995493).
  UDP-glucose <=> UDP-alpha-D-galactose (R00291, EC 5.1.3.2). Catalysed by UDP-glucose 4-epimerase: 107999543, Gale (108000827).
  D-Glucosamine 6-phosphate => D-Fructose 6-phosphate. D-Glucosamine 6-phosphate + H2O <=> D-Fructose 6-phosphate + Ammonia (R00765, EC 3.5.99.6). Catalysed by glucosamine-6-phosphate deaminase: Oscillin (107994962).
  UDP-N-acetyl-alpha-D-glucosamine => Chitin. UDP-N-acetyl-alpha-D-glucosamine + Chitin <=> UDP + Chitin (R02335, EC 2.4.1.16). Catalysed by chitin synthase: kkv (107994538), 108001990.
  Chitin => N-Acetyl-D-glucosamine. Chitin + H2O <=> N-Acetyl-D-glucosamine + Chitin (R01206, EC 3.2.1.14). Catalysed by chitinase: 108003257, Cht7 (108004460), 107998646, 108001382, 107997667, 107999248, 107995941.
  N-Acetyl-D-glucosamine 6-phosphate => D-Glucosamine 6-phosphate. N-Acetyl-D-glucosamine 6-phosphate + H2O <=> D-Glucosamine 6-phosphate + Acetate (R02059, EC 3.5.1.25). Catalysed by N-acetylglucosamine-6-phosphate deacetylase: 107994086.
  D-Glucosamine => D-Glucosamine 6-phosphate. ATP + D-Glucosamine <=> ADP + D-Glucosamine 6-phosphate (R01961, EC 2.7.1.1). Catalysed by hexokinase: 107999784, Hex-A.
  Chitin => Chitobiose. Chitin + H2O <=> Chitobiose + Chitin (R02334, EC 3.2.1.14). Catalysed by chitinase: 108003257, Cht7, 107998646, 108001382, 107997667, 107999248, 107995941.
  Chitobiose => N-Acetyl-D-glucosamine. Chitobiose + H2O <=> 2 N-Acetyl-D-glucosamine (R00022, EC 3.2.1.52). Catalysed by hexosaminidase: Hexo1 (107993788), 107992878.
  alpha-D-Glucose 6-phosphate <=> beta-D-Fructose 6-phosphate (R02740, EC 5.3.1.9). Catalysed by glucose-6-phosphate isomerase: Pgi (107994665).
  alpha-D-Glucose 6-phosphate <=> D-Fructose 6-phosphate (R13199, EC 5.3.1.9). Catalysed by glucose-6-phosphate isomerase: Pgi.
  GDP-L-fucose <=> GDP-4-dehydro-6-deoxy-D-mannose. GDP-L-fucose + NADP+ <=> GDP-4-dehydro-6-deoxy-D-mannose + NADPH + H+ (R05692, EC 1.1.1.271). Catalysed by GDP-L-fucose synthase: Gmer (107998354).
  D-Fructose => D-Fructose 6-phosphate. ATP + D-Fructose <=> ADP + D-Fructose 6-phosphate (R00760, EC 2.7.1.1). Catalysed by hexokinase: 107999784, Hex-A.
  N-Acetyl-D-galactosamine => N-Acetyl-alpha-D-galactosamine 1-phosphate. N-Acetyl-D-galactosamine + ATP <=> N-Acetyl-alpha-D-galactosamine 1-phosphate + ADP (R08967, EC 2.7.1.157). Catalysed by N-acetylgalactosamine kinase: Galk (108002576).

Other genes on the map:
  107997786: N-acylneuraminate-9-phosphatase [K01097; EC 3.1.3.29]
  107999049: N-acetylneuraminate lyase-like isoform X1 [K01639; EC 4.1.3.3]
  107998153: cytochrome b5 reductase 4 isoform X1 [K00326; EC 1.6.2.2]
  107998982: NADH-cytochrome b5 reductase-like [K00326; EC 1.6.2.2]
  108001664: NADH-cytochrome b5 reductase 2 isoform X1 [K00326; EC 1.6.2.2]
  Gmd (107999321): GDP-mannose 4,6 dehydratase isoform X1 [K01711; EC 4.2.1.47]

This pathway is Amino sugar and nucleotide sugar metabolism - Apis cerana (Asiatic honeybee).
KEGG pathway acer00520
Class: Metabolism > Glycan biosynthesis and metabolism

Modules complete in this genome:
  UDP-Glc biosynthesis, Glc => UDP-Glc (M00549)
  UDP-Gal biosynthesis, Gal => UDP-Gal (M00554)
  UDP-GlcNAc biosynthesis, eukaryotes, Fru-6P => UDP-GlcNAc (M00892)
  UDP-GlcNAc biosynthesis, GlcNAc => UDP-GlcNAc (M01003)
  GDP-Man biosynthesis, Man => GDP-Man (M01015)
  GDP-Man biosynthesis, Fru-6P => GDP-Man (M01000)
